Pathway: Peptidoglycan biosynthesis - Pectobacterium aquaticum
KEGG pathway paqu00550
Organism: Pectobacterium aquaticum (Prokaryotes > Bacteria > Enterobacteria > Pectobacterium)
Genes are placed on KEGG's reference pathway by orthology. The organism may not use every step.
Class: Metabolism > Glycan biosynthesis and metabolism

Peptidoglycan is a macromolecule made of long aminosugar strands cross-linked by short peptides. It forms the cell wall in bacteria surrounding the cytoplasmic membrane. The glycan strands are typically comprised of repeating N-acetylglucosamine (GlcNAc) and N-acetylmuramic acid (MurNAc) disaccharides. Each MurNAc is linked to a peptide of three to five amino acid residues. Disaccharide subunits are first assembled on the cytoplasmic side of the bacterial membrane on a polyisoprenoid anchor (lipid I and II). Polymerization of disaccharide subunits by transglycosylases and cross-linking of glycan strands by transpeptidases occur on the other side of the membrane. Bacterial cell wall biosynthesis inhibitors form a major class of antibiotics.

## Reactions
UDP-N-acetyl-alpha-D-glucosamine => UDP-N-acetyl-3-(1-carboxyvinyl)-D-glucosamine. Phosphoenolpyruvate + UDP-N-acetyl-alpha-D-glucosamine <=> UDP-N-acetyl-3-(1-carboxyvinyl)-D-glucosamine + Orthophosphate (R00660, EC 2.5.1.7). Catalysed by UDP-N-acetylglucosamine 1-carboxyvinyltransferase: murA (DMB82_0001440).
UDP-N-acetyl-3-(1-carboxyvinyl)-D-glucosamine => UDP-N-acetylmuramate. UDP-N-acetylmuramate + NAD+ <=> UDP-N-acetyl-3-(1-carboxyvinyl)-D-glucosamine + NADH + H+ (R03191, EC 1.3.1.98). Catalysed by UDP-N-acetylmuramate dehydrogenase: murB (DMB82_0000920).
UDP-N-acetylmuramate => UDP-N-acetylmuramoyl-L-alanine. ATP + UDP-N-acetylmuramate + L-Alanine <=> ADP + Orthophosphate + UDP-N-acetylmuramoyl-L-alanine (R03193, EC 6.3.2.8). Catalysed by UDP-N-acetylmuramate--alanine ligase: murC (DMB82_0017160).
UDP-N-acetylmuramoyl-L-alanine => UDP-N-acetylmuramoyl-L-alanyl-D-glutamate. ATP + UDP-N-acetylmuramoyl-L-alanine + D-Glutamate <=> ADP + Orthophosphate + UDP-N-acetylmuramoyl-L-alanyl-D-glutamate (R02783, EC 6.3.2.9). Catalysed by UDP-N-acetylmuramoylalanine--D-glutamate ligase: murD (DMB82_0017175).
UDP-N-acetylmuramoyl-L-alanyl-gamma-D-glutamyl-L-lysine + D-Alanyl-D-alanine => UDPMurNAc(oyl-L-Ala-D-gamma-Glu-L-Lys-D-Ala-D-Ala). ATP + UDP-N-acetylmuramoyl-L-alanyl-gamma-D-glutamyl-L-lysine + D-Alanyl-D-alanine <=> ADP + Orthophosphate + UDPMurNAc(oyl-L-Ala-D-gamma-Glu-L-Lys-D-Ala-D-Ala) (R04573, EC 6.3.2.10). Catalysed by UDP-N-acetylmuramoyl-tripeptide--D-alanyl-D-alanine ligase: murF (DMB82_0017185).
UDPMurNAc(oyl-L-Ala-D-gamma-Glu-L-Lys-D-Ala-D-Ala) + di-trans,poly-cis-Undecaprenyl phosphate => MurAc(oyl-L-Ala-D-gamma-Glu-L-Lys-D-Ala-D-Ala)-diphospho-undecaprenol. UDPMurNAc(oyl-L-Ala-D-gamma-Glu-L-Lys-D-Ala-D-Ala) + di-trans,poly-cis-Undecaprenyl phosphate <=> UMP + MurAc(oyl-L-Ala-D-gamma-Glu-L-Lys-D-Ala-D-Ala)-diphospho-undecaprenol (R05629, EC 2.7.8.13). Catalysed by phospho-N-acetylmuramoyl-pentapeptide-transferase: mraY (DMB82_0017180).
MurAc(oyl-L-Ala-D-gamma-Glu-L-Lys-D-Ala-D-Ala)-diphospho-undecaprenol => Undecaprenyl-diphospho-N-acetylmuramoyl-(N-acetylglucosamine)-L-alanyl-gamma-D-glutamyl-L-lysyl-D-alanyl-D-alanine. MurAc(oyl-L-Ala-D-gamma-Glu-L-Lys-D-Ala-D-Ala)-diphospho-undecaprenol + UDP-N-acetyl-alpha-D-glucosamine <=> Undecaprenyl-diphospho-N-acetylmuramoyl-(N-acetylglucosamine)-L-alanyl-gamma-D-glutamyl-L-lysyl-D-alanyl-D-alanine + UDP (R05662, EC 2.4.1.227). Catalysed by UDP-N-acetylglucosamine--N-acetylmuramyl-(pentapeptide) pyrophosphoryl-undecaprenol N-acetylglucosamine transferase: murG (DMB82_0017165).
UDP-N-acetylmuramoyl-L-alanyl-D-glutamate => UDP-N-acetylmuramoyl-L-alanyl-gamma-D-glutamyl-meso-2,6-diaminopimelate. ATP + UDP-N-acetylmuramoyl-L-alanyl-D-glutamate + meso-2,6-Diaminoheptanedioate <=> ADP + Orthophosphate + UDP-N-acetylmuramoyl-L-alanyl-gamma-D-glutamyl-meso-2,6-diaminopimelate (R02788, EC 6.3.2.13). Catalysed by UDP-N-acetylmuramoyl-L-alanyl-D-glutamate--2,6-diaminopimelate ligase: murE (DMB82_0017190).
UDP-N-acetylmuramoyl-L-alanyl-gamma-D-glutamyl-meso-2,6-diaminopimelate + D-Alanyl-D-alanine => UDP-N-acetylmuramoyl-L-alanyl-D-glutamyl-6-carboxy-L-lysyl-D-alanyl-D-alanine. ATP + UDP-N-acetylmuramoyl-L-alanyl-gamma-D-glutamyl-meso-2,6-diaminopimelate + D-Alanyl-D-alanine <=> ADP + Orthophosphate + UDP-N-acetylmuramoyl-L-alanyl-D-glutamyl-6-carboxy-L-lysyl-D-alanyl-D-alanine (R04617, EC 6.3.2.10). Catalysed by UDP-N-acetylmuramoyl-tripeptide--D-alanyl-D-alanine ligase: murF.
UDP-N-acetylmuramoyl-L-alanyl-D-glutamyl-6-carboxy-L-lysyl-D-alanyl-D-alanine + di-trans,poly-cis-Undecaprenyl phosphate => Undecaprenyl-diphospho-N-acetylmuramoyl-L-alanyl-D-glutamyl-meso-2,6-diaminopimeloyl-D-alanyl-D-alanine. UDP-N-acetylmuramoyl-L-alanyl-D-glutamyl-6-carboxy-L-lysyl-D-alanyl-D-alanine + di-trans,poly-cis-Undecaprenyl phosphate <=> UMP + Undecaprenyl-diphospho-N-acetylmuramoyl-L-alanyl-D-glutamyl-meso-2,6-diaminopimeloyl-D-alanyl-D-alanine (R05630, EC 2.7.8.13). Catalysed by phospho-N-acetylmuramoyl-pentapeptide-transferase: mraY.
Undecaprenyl-diphospho-N-acetylmuramoyl-L-alanyl-D-glutamyl-meso-2,6-diaminopimeloyl-D-alanyl-D-alanine => Undecaprenyl-diphospho-N-acetylmuramoyl-(N-acetylglucosamine)-L-alanyl-D-glutamyl-meso-2,6-diaminopimeloyl-D-alanyl-D-alanine. Undecaprenyl-diphospho-N-acetylmuramoyl-L-alanyl-D-glutamyl-meso-2,6-diaminopimeloyl-D-alanyl-D-alanine + UDP-N-acetyl-alpha-D-glucosamine <=> Undecaprenyl-diphospho-N-acetylmuramoyl-(N-acetylglucosamine)-L-alanyl-D-glutamyl-meso-2,6-diaminopimeloyl-D-alanyl-D-alanine + UDP (R05032, EC 2.4.1.227). Catalysed by UDP-N-acetylglucosamine--N-acetylmuramyl-(pentapeptide) pyrophosphoryl-undecaprenol N-acetylglucosamine transferase: murG.
UDP-N-acetyl-3-(1-carboxyvinyl)-D-glucosamine => UDP-N-acetylmuramate. UDP-N-acetylmuramate + NADP+ <=> UDP-N-acetyl-3-(1-carboxyvinyl)-D-glucosamine + NADPH + H+ (R03192, EC 1.3.1.98). Catalysed by UDP-N-acetylmuramate dehydrogenase: murB.
D-Alanine <=> D-Alanyl-D-alanine. ATP + 2 D-Alanine <=> ADP + Orthophosphate + D-Alanyl-D-alanine (R01150, EC 6.3.2.4). Catalysed by D-alanine-D-alanine ligase: DMB82_0017155.
trans,trans-Farnesyl diphosphate => di-trans,poly-cis-Undecaprenyl diphosphate. trans,trans-Farnesyl diphosphate + 8 Isopentenyl diphosphate <=> di-trans,poly-cis-Undecaprenyl diphosphate + 8 Diphosphate (R06447, EC 2.5.1.31). Catalysed by undecaprenyl diphosphate synthase: ispU (DMB82_0015715).
di-trans,poly-cis-Undecaprenyl diphosphate => di-trans,poly-cis-Undecaprenyl phosphate. di-trans,poly-cis-Undecaprenyl diphosphate + H2O <=> di-trans,poly-cis-Undecaprenyl phosphate + Orthophosphate (R05627, EC 3.6.1.27). Catalysed by undecaprenyl-diphosphatase: bacA (DMB82_0004395).

## Other genes on the map
mtgA (DMB82_0001515): monofunctional biosynthetic peptidoglycan transglycosylase [K03814; EC 2.4.99.28]
mrcA (DMB82_0018700): peptidoglycan glycosyltransferase/peptidoglycan DD-transpeptidase MrcA [K05366; EC 2.4.99.28, 3.4.16.4]
mrcB (DMB82_0005725): bifunctional glycosyl transferase/transpeptidase [K05365; EC 2.4.99.28, 3.4.16.4]
ftsW (DMB82_0017170): cell division protein FtsW [K03588; EC 2.4.99.28]
mrdB (DMB82_0014590): peptidoglycan glycosyltransferase MrdB [K05837; EC 2.4.99.28]
mrdA (DMB82_0014585): peptidoglycan DD-transpeptidase MrdA [K05515; EC 3.4.16.4]
DMB82_0017195: peptidoglycan glycosyltransferase FtsI [K03587; EC 3.4.16.4]
DMB82_0008685: serine hydrolase [K07258; EC 3.4.16.4]
dacA (DMB82_0014600): D-alanyl-D-alanine carboxypeptidase DacA [K07258; EC 3.4.16.4]
dacB (DMB82_0003485): serine-type D-Ala-D-Ala carboxypeptidase [K07259; EC 3.4.16.4, 3.4.21.-]
